Pathway: Oxidative phosphorylation - Lachnoanaerobaculum gingivalis
KEGG pathway lgg00190
Organism: Lachnoanaerobaculum gingivalis (Prokaryotes > Bacteria > Clostridia > Lachnoanaerobaculum)
Genes are placed on KEGG's reference pathway by orthology. The organism may not use every step.
Class: Metabolism > Energy metabolism

## Reactions
Ubiquinone + NADH + H+ => Ubiquinol + NAD+. Ubiquinone + NADH + H+ + 4 H+ <=> Ubiquinol + NAD+ + 4 H+ (R11945, EC 7.1.1.2). Catalysed by NADH-quinone oxidoreductase subunit G: QJR73_12830.

## Other genes on the map
atpA (QJR73_00370): F0F1 ATP synthase subunit alpha [K02111; EC 7.1.2.2, 7.2.2.1]
atpD (QJR73_00380): F0F1 ATP synthase subunit beta [K02112; EC 7.1.2.2, 7.2.2.1]
atpG (QJR73_00375): ATP synthase F1 subunit gamma [K02115]
atpH (QJR73_00365): ATP synthase F1 subunit delta [K02113]
atpC (QJR73_00385): ATP synthase F1 subunit epsilon [K02114]
atpB (QJR73_00350): F0F1 ATP synthase subunit A [K02108]
atpF (QJR73_00360): F0F1 ATP synthase subunit B [K02109]
atpE (QJR73_00355): ATP synthase F0 subunit C [K02110]
QJR73_12420: V-type ATP synthase subunit A [K02117; EC 7.1.2.2, 7.2.2.1]
QJR73_12425: V-type ATP synthase subunit B [K02118]
QJR73_12430: V-type ATP synthase subunit D [K02120]
QJR73_12410: V-type ATP synthase subunit F [K02122]
QJR73_12400: V-type ATPase 116kDa subunit family protein [K02123]
QJR73_12405: ATP synthase subunit C [K02124]
QJR73_02315: putative manganese-dependent inorganic diphosphatase [K15986; EC 3.6.1.1]
QJR73_05590: RNA degradosome polyphosphate kinase [K00937; EC 2.7.4.1]

## Modules complete in this genome
F-type ATPase, prokaryotes and chloroplasts (M00157)
